Organism: Oikopleura dioica. Proteins placed by automatic annotation (unreviewed entries).

Sub-pathway: S-adenosylmethioninamine from S-adenosyl-L-methionine
Step 1 of 1: adenosylmethionine decarboxylase (EC 4.1.1.50). Genes: GSOID_T00016866001 (E4XPA1)
  S-adenosyl-L-methionine + H(+) = S-adenosyl 3-(methylsulfanyl)propylamine + CO2 [RHEA:15981]

Pathway: S-adenosylmethioninamine biosynthesis (amine and polyamine biosynthesis) in Oikopleura dioica.
